L-lysine biosynthesis via DAP pathway in Thauera linaloolentis 47Lol = DSM 12138

Class: Amino-acid biosynthesis. Proteins placed by automatic annotation (unreviewed entries).

Sub-pathway: (S)-tetrahydrodipicolinate from L-aspartate
Step 1 of 4: aspartate kinase (EC 2.7.2.4). Genes: C666_09845 (N6Y1D5)
  L-aspartate + ATP = 4-phospho-L-aspartate + ADP [RHEA:23776]
Step 2 of 4: aspartate-semialdehyde dehydrogenase (EC 1.2.1.11). Genes: asd (C666_02860, N6ZDA3)
  L-aspartate 4-semialdehyde + phosphate + NADP(+) = 4-phospho-L-aspartate + NADPH + H(+) [RHEA:24284]
Step 3 of 4: 4-hydroxy-tetrahydrodipicolinate synthase (EC 4.3.3.7). Genes: dapA (C666_07935, N6Y438)
  L-aspartate 4-semialdehyde + pyruvate = (2S,4S)-4-hydroxy-2,3,4,5-tetrahydrodipicolinate + H2O + H(+) [RHEA:34171]
Step 4 of 4: 4-hydroxy-tetrahydrodipicolinate reductase (EC 1.17.1.8). Genes: dapB (C666_03280, N6Z6R1)
  (S)-2,3,4,5-tetrahydrodipicolinate + NADP(+) + H2O = (2S,4S)-4-hydroxy-2,3,4,5-tetrahydrodipicolinate + NADPH + H(+) [RHEA:35331]
  (S)-2,3,4,5-tetrahydrodipicolinate + NAD(+) + H2O = (2S,4S)-4-hydroxy-2,3,4,5-tetrahydrodipicolinate + NADH + H(+) [RHEA:35323]

Sub-pathway: DL-2,6-diaminopimelate from (S)-tetrahydrodipicolinate
Step 1 of 1: diaminopimelate dehydrogenase (EC 1.4.1.16). Genes: C666_12630 (N6XY12)
  meso-2,6-diaminopimelate + NADP(+) + H2O = (S)-2-amino-6-oxoheptanedioate + NH4(+) + NADPH + H(+) [RHEA:13561]

Sub-pathway: LL-2,6-diaminopimelate from (S)-tetrahydrodipicolinate (succinylase route)
Step 1 of 3: 2,3,4,5-tetrahydropyridine-2,6-dicarboxylate N-succinyltransferase (EC 2.3.1.117). Genes: dapD (C666_02405, N6ZDN9)
  (S)-2,3,4,5-tetrahydrodipicolinate + succinyl-CoA + H2O = (S)-2-succinylamino-6-oxoheptanedioate + CoA [RHEA:17325]
Step 3 of 3: succinyl-diaminopimelate desuccinylase (EC 3.5.1.18). Genes: dapE (C666_02395, N6Z6U8)
  N-succinyl-(2S,6S)-2,6-diaminopimelate + H2O = (2S,6S)-2,6-diaminopimelate + succinate [RHEA:22608]

Sub-pathway: DL-2,6-diaminopimelate from LL-2,6-diaminopimelate
Step 1 of 1: diaminopimelate epimerase (EC 5.1.1.7). Genes: dapF (C666_04055, N6YEC5)
  (2S,6S)-2,6-diaminopimelate = meso-2,6-diaminopimelate [RHEA:15393]

Sub-pathway: L-lysine from DL-2,6-diaminopimelate
Step 1 of 1: diaminopimelate decarboxylase (EC 4.1.1.20). Genes: lysA (C666_08615, N6Y2R5)
  meso-2,6-diaminopimelate + H(+) = L-lysine + CO2 [RHEA:15101]
